A KEGG organism pathway
Organism: Oricola thermophila (Prokaryotes > Bacteria > Alphaproteobacteria > Oricola)
The steps and any description are KEGG's general ones. This genome's genes are matched to them by orthology.

Reaction sequence 1
Step 1: L-Glutamate => gamma-L-Glutamyl-L-cysteine. ATP + L-Glutamate + L-Cysteine <=> ADP + Orthophosphate + gamma-L-Glutamyl-L-cysteine (R00894, EC 6.3.2.2). Catalysed by glutamate---cysteine ligase: HTY61_12705.
Step 2: gamma-L-Glutamyl-L-cysteine => Glutathione. ATP + gamma-L-Glutamyl-L-cysteine + Glycine <=> ADP + Orthophosphate + Glutathione (R00497, EC 6.3.2.3). Catalysed by glutathione synthase: gshB (HTY61_15515).

Further reactions
* 5-Oxoproline => L-Glutamate. ATP + 5-Oxoproline + 2 H2O <=> ADP + Orthophosphate + L-Glutamate (R00251, EC 3.5.2.9). Catalysed by 5-oxoprolinase (ATP-hydrolysing): HTY61_07845; 5-oxoprolinase (ATP-hydrolysing) subunit A: HTY61_07775.
* NADPH + Glutathione disulfide => NADP+ + Glutathione. 2 Glutathione + NADP+ <=> Glutathione disulfide + NADPH + H+ (R00115, EC 1.8.1.7). Catalysed by glutathione reductase (NADPH): gor (HTY61_03815).
* Glutathione => Cys-Gly + L-Glutamate. Glutathione + H2O <=> Cys-Gly + L-Glutamate (R00494, EC 3.4.19.13). Catalysed by gamma-glutamyltranspeptidase / glutathione hydrolase: ggt (HTY61_03080).
* Cys-Gly => Glycine + L-Cysteine. Cys-Gly + H2O <=> L-Cysteine + Glycine (R00899, EC 3.4.11.1, 3.4.11.2). Catalysed by leucyl aminopeptidase: HTY61_08095, HTY61_13855; aminopeptidase N: pepN (HTY61_09185).
* Glutathione + L-Amino acid => (5-L-Glutamyl)-L-amino acid + Cys-Gly. Glutathione + L-Amino acid <=> Cys-Gly + (5-L-Glutamyl)-L-amino acid (R01262, EC 2.3.2.2). Catalysed by gamma-glutamyltranspeptidase / glutathione hydrolase: ggt.
* RX + Glutathione => R-S-Glutathione. RX + Glutathione <=> Halide + R-S-Glutathione (R03522, EC 2.5.1.18). Catalysed by glutathione S-transferase: HTY61_00270, HTY61_08015, HTY61_09580, HTY61_15335.
* R-S-Glutathione => R-S-Cysteinylglycine + L-Glutamate. R-S-Glutathione + H2O <=> R-S-Cysteinylglycine + L-Glutamate (R03916, EC 2.3.2.2). Catalysed by gamma-glutamyltranspeptidase / glutathione hydrolase: ggt.
* R-S-Cysteinylglycine => S-Substituted L-cysteine + Glycine. R-S-Cysteinylglycine + H2O <=> S-Substituted L-cysteine + Glycine (R04951, EC 3.4.11.1, 3.4.11.2). Catalysed by leucyl aminopeptidase: HTY61_08095, HTY61_13855; aminopeptidase N: pepN.
* Glutathione <=> Cys-Gly + 5-Oxoproline (R11861, EC 4.3.2.7). Catalysed by glutathione-specific gamma-glutamylcyclotransferase: HTY61_17595.
* Glutathione => Glutathione disulfide. 2 Glutathione + ROOH <=> Glutathione disulfide + H2O + ROH (R12578, EC 1.11.1.27). Catalysed by glutaredoxin/glutathione-dependent peroxiredoxin: HTY61_10615.
* NADP+ => NADPH. Isocitrate + NADP+ <=> 2-Oxoglutarate + CO2 + NADPH + H+ (R00267, EC 1.1.1.42). Catalysed by isocitrate dehydrogenase: HTY61_05905.
* NADP+ => NADPH. beta-D-Glucose 6-phosphate + NADP+ <=> D-Glucono-1,5-lactone 6-phosphate + NADPH + H+ (R02736, EC 1.1.1.363, 1.1.1.49). Catalysed by glucose-6-phosphate 1-dehydrogenase: zwf (HTY61_12920).
* L-Ornithine => Putrescine. L-Ornithine <=> Putrescine + CO2 (R00670, EC 4.1.1.17). Catalysed by ornithine decarboxylase: HTY61_07895, HTY61_18650.

Name of this pathway: Glutathione metabolism - Oricola thermophila
KEGG pathway orm00480
Class: Metabolism > Metabolism of other amino acids

Modules complete in this genome
* Glutathione biosynthesis, glutamate => glutathione (M00118)
